# Protein translocation > nucleus > nucleocytoplasmic transport > nuclear pore complex (NPC) > cytoplasmic filaments

Organism: Anthoceros agrestis
Source: MapMan bin assignment (PLAZA 5.0)

Protein translocation > nucleus > nucleocytoplasmic transport > nuclear pore complex (NPC) > cytoplasmic filaments > nucleoporin (NUP214) (2):
AagrBONN_evm.TU.Sc2ySwM_117.2650, AagrBONN_evm.TU.Sc2ySwM_228.300

Protein translocation > nucleus > nucleocytoplasmic transport > nuclear pore complex (NPC) > cytoplasmic filaments > nucleoporin (CG1) (1):
AagrBONN_evm.TU.Sc2ySwM_117.2509

Identifier: 23.5.1.1.7
Parent bin: Protein translocation > nucleus > nucleocytoplasmic transport > nuclear pore complex (NPC)
Child terms with annotated genes: Protein translocation > nucleus > nucleocytoplasmic transport > nuclear pore complex (NPC) > cytoplasmic filaments > nucleoporin (NUP214) (2); Protein translocation > nucleus > nucleocytoplasmic transport > nuclear pore complex (NPC) > cytoplasmic filaments > nucleoporin (CG1) (1)
